Protein glycosylation in Colletotrichum nymphaeae SA-01

Class: Protein modification. Proteins placed by automatic annotation (unreviewed entries).

Member: UDP-N-acetylglucosamine--dolichyl-phosphate N-acetylglucosaminephosphotransferase (EC 2.7.8.15). Genes: CNYM01_04364 (A0A135TKD2)
  a di-trans,poly-cis-dolichyl phosphate + UDP-N-acetyl-alpha-D-glucosamine = an N-acetyl-alpha-D-glucosaminyl-diphospho-di-trans,poly-cis-dolichol + UMP [RHEA:13289]
Member: dolichyldiphosphatase (EC 3.6.1.43). Genes: CNYM01_13613 (A0A135RV46)
  a di-trans,poly-cis-dolichyl diphosphate + H2O = a di-trans,poly-cis-dolichyl phosphate + phosphate + H(+) [RHEA:14385]
Member: dolichyl-phosphate-mannose--protein mannosyltransferase (EC 2.4.1.109). Genes: CNYM01_03909 (A0A135T2F3)
  a di-trans,poly-cis-dolichyl beta-D-mannosyl phosphate + L-seryl-[protein] = 3-O-(alpha-D-mannosyl)-L-seryl-[protein] + a di-trans,poly-cis-dolichyl phosphate + H(+) [RHEA:17377]
  a di-trans,poly-cis-dolichyl beta-D-mannosyl phosphate + L-threonyl-[protein] = 3-O-(alpha-D-mannosyl)-L-threonyl-[protein] + a di-trans,poly-cis-dolichyl phosphate + H(+) [RHEA:53396]
Member: dolichyl-phosphate beta-D-mannosyltransferase (EC 2.4.1.83). Genes: CNYM01_04314 (A0A135UK61)
  a di-trans,poly-cis-dolichyl phosphate + GDP-alpha-D-mannose = a di-trans,poly-cis-dolichyl beta-D-mannosyl phosphate + GDP [RHEA:21184]
Member: dolichyl-diphosphooligosaccharide--protein glycotransferase (EC 2.4.99.18). Genes: CNYM01_05689 (A0A135US67)
  a di-trans,poly-cis-dolichyl diphosphooligosaccharide + L-asparaginyl-[protein] = N(4)-(oligosaccharide-(1->4)-N-acetyl-beta-D-glucosaminyl-(1->4)-N-acetyl-beta-D-glucosaminyl)-L-asparaginyl-[protein] + a di-trans,poly-cis-dolichyl diphosphate + H(+) [RHEA:22980]
Member: GDP-Man:Man1GlcNAc2-PP-dolichol alpha-1,3-mannosyltransferase (EC 2.4.1.132); GDP-Man:Man2GlcNAc2-PP-dolichol alpha-1,6-mannosyltransferase (EC 2.4.1.257). Genes: CNYM01_05717 (A0A135T6N5)
  a beta-D-Man-(1->4)-beta-D-GlcNAc-(1->4)-alpha-D-GlcNAc-diphospho-di-trans,poly-cis-dolichol + GDP-alpha-D-mannose = an alpha-D-Man-(1->3)-beta-D-Man-(1->4)-beta-D-GlcNAc-(1->4)-alpha-D-GlcNAc-diphospho-di-trans,poly-cis-dolichol + GDP + H(+) [RHEA:29515]
  an alpha-D-Man-(1->3)-beta-D-Man-(1->4)-beta-D-GlcNAc-(1->4)-alpha-D-GlcNAc-diphospho-di-trans,poly-cis-dolichol + GDP-alpha-D-mannose = an alpha-D-Man-(1->3)-[alpha-D-Man-(1->6)]-beta-D-Man-(1->4)-beta-D-GlcNAc-(1->4)-alpha-D-GlcNAc-diphospho-di-trans,poly-cis-dolichol + GDP + H(+) [RHEA:29519]
Member: GDP-Man:Man3GlcNAc2-PP-dolichol alpha-1,2-mannosyltransferase (EC 2.4.1.131). Genes: CNYM01_04967 (A0A135T034)
  an alpha-D-Man-(1->3)-[alpha-D-Man-(1->6)]-beta-D-Man-(1->4)-beta-D-GlcNAc-(1->4)-alpha-D-GlcNAc-diphospho-di-trans,poly-cis-dolichol + 2 GDP-alpha-D-mannose = an alpha-D-Man-(1->2)-alpha-D-Man-(1->2)-alpha-D-Man-(1->3)-[alpha-D-Man-(1->6)]-beta-D-Man-(1->4)-beta-D-GlcNAc-(1->4)-alpha-D-GlcNAc-diphospho-di-trans,poly-cis-dolichol + 2 GDP + 2 H(+) [RHEA:29523]
Member: dolichyl-P-Man:Man5GlcNAc2-PP-dolichol alpha-1,3-mannosyltransferase (EC 2.4.1.258). Genes: CNYM01_02597 (A0A135SZU3)
  an alpha-D-Man-(1->2)-alpha-D-Man-(1->2)-alpha-D-Man-(1->3)-[alpha-D-Man-(1->6)]-beta-D-Man-(1->4)-beta-D-GlcNAc-(1->4)-alpha-D-GlcNAc-diphospho-di-trans,poly-cis-dolichol + a di-trans,poly-cis-dolichyl beta-D-mannosyl phosphate = an alpha-D-Man-(1->2)-alpha-D-Man-(1->2)-alpha-D-Man-(1->3)-[alpha-D-Man-(1->3)-alpha-D-Man-(1->6)]-beta-D-Man-(1->4)-beta-D-GlcNAc-(1->4)-alpha-D-GlcNAc-diphospho-di-trans,poly-cis-dolichol + a di-trans,poly-cis-dolichyl phosphate + H(+) [RHEA:29527]
Member: dolichyl-P-Man:Man7GlcNAc2-PP-dolichol alpha-1,6-mannosyltransferase (EC 2.4.1.260). Genes: CNYM01_02189 (A0A135T9H1)
  an alpha-D-Man-(1->2)-alpha-D-Man-(1->2)-alpha-D-Man-(1->3)-[alpha-D-Man-(1->2)-alpha-D-Man-(1->3)-alpha-D-Man-(1->6)]-beta-D-Man-(1->4)-beta-D-GlcNAc-(1->4)-alpha-D-GlcNAc-diphospho-di-trans,poly-cis-dolichol + a di-trans,poly-cis-dolichyl beta-D-mannosyl phosphate = an alpha-D-Man-(1->2)-alpha-D-Man-(1->2)-alpha-D-Man-(1->3)-[alpha-D-Man-(1->2)-alpha-D-Man-(1->3)-[alpha-D-Man-(1->6)]-alpha-D-Man-(1->6)]-beta-D-Man-(1->4)-beta-D-GlcNAc-(1->4)-alpha-D-GlcNAc-diphospho-di-trans,poly-cis-dolichol + a di-trans,poly-cis-dolichyl phosphate + H(+) [RHEA:29535]
Member: dolichyl-P-Glc:Glc2Man9GlcNAc2-PP-dolichol alpha-1,2-glucosyltransferase (EC 2.4.1.256). Genes: CNYM01_10418 (A0A135UV29)
  an alpha-D-Glc-(1->3)-alpha-D-Glc-(1->3)-alpha-D-Man-(1->2)-alpha-D-Man-(1->2)-alpha-D-Man-(1->3)-[alpha-D-Man-(1->2)-alpha-D-Man-(1->3)-[alpha-D-Man-(1->2)-alpha-D-Man-(1->6)]-alpha-D-Man-(1->6)]-beta-D-Man-(1->4)-beta-D-GlcNAc-(1->4)-alpha-D-GlcNAc-diphospho-di-trans,poly-cis-dolichol + a di-trans,poly-cis-dolichyl beta-D-glucosyl phosphate = a alpha-D-Glc-(1->2)-alpha-D-Glc-(1->3)-alpha-D-Glc-(1->3)-alpha-D-Man-(1->2)-alpha-D-Man-(1->2)-alpha-D-Man-(1->3)-[alpha-D-Man-(1->2)-alpha-D-Man-(1->3)-[alpha-D-Man-(1->2)-alpha-D-Man-(1->6)]-alpha-D-Man-(1->6)]-beta-D-Man-(1->4)-beta-D-GlcNAc-(1->4)-alpha-D-GlcNAc-diphospho-di-trans,poly-cis-dolichol + a di-trans,poly-cis-dolichyl phosphate + H(+) [RHEA:29543]
Member: ditrans,polycis-polyprenyl diphosphate synthase [(2E,6E)-farnesyl diphosphate specific] (EC 2.5.1.87). Genes: CNYM01_13787 (A0A135UFE8)
  n isopentenyl diphosphate + (2E,6E)-farnesyl diphosphate = a di-trans,poly-cis-polyprenyl diphosphate + n diphosphate [RHEA:53008]
Member: dolichyl-phosphate-mannose--protein mannosyltransferase (EC 2.4.1.109). Genes: CNYM01_11320 (A0A135SP98), CNYM01_06655 (A0A135UW56)
  a di-trans,poly-cis-dolichyl beta-D-mannosyl phosphate + L-threonyl-[protein] = 3-O-(alpha-D-mannosyl)-L-threonyl-[protein] + a di-trans,poly-cis-dolichyl phosphate + H(+) [RHEA:53396]
  a di-trans,poly-cis-dolichyl beta-D-mannosyl phosphate + L-seryl-[protein] = 3-O-(alpha-D-mannosyl)-L-seryl-[protein] + a di-trans,poly-cis-dolichyl phosphate + H(+) [RHEA:17377]
Member: mannosyl-oligosaccharide 1,2-alpha-mannosidase (EC 3.2.1.113). Genes: CNYM01_04983 (A0A135T735)
  N(4)-(alpha-D-Man-(1->2)-alpha-D-Man-(1->2)-alpha-D-Man-(1->3)-[alpha-D-Man-(1->2)-alpha-D-Man-(1->3)-[alpha-D-Man-(1->2)-alpha-D-Man-(1->6)]-alpha-D-Man-(1->6)]-beta-D-Man-(1->4)-beta-D-GlcNAc-(1->4)-beta-D-GlcNAc)-L-asparaginyl-[protein] (N-glucan mannose isomer 9A1,2,3B1,2,3) + 4 H2O = N(4)-(alpha-D-Man-(1->3)-[alpha-D-Man-(1->3)-[alpha-D-Man-(1->6)]-alpha-D-Man-(1->6)]-beta-D-Man-(1->4)-beta-D-GlcNAc-(1->4)-beta-D-GlcNAc)-L-asparaginyl-[protein] (N-glucan mannose isomer 5A1,2) + 4 beta-D-mannose [RHEA:56008]
  N(4)-(alpha-D-Man-(1->2)-alpha-D-Man-(1->2)-alpha-D-Man-(1->3)-[alpha-D-Man-(1->3)-[alpha-D-Man-(1->2)-alpha-D-Man-(1->6)]-alpha-D-Man-(1->6)]-beta-D-Man-(1->4)-beta-D-GlcNAc-(1->4)-beta-D-GlcNAc)-L-asparaginyl-[protein] (N-glucan mannose isomer 8A1,2,3B1,3) + 3 H2O = N(4)-(alpha-D-Man-(1->3)-[alpha-D-Man-(1->3)-[alpha-D-Man-(1->6)]-alpha-D-Man-(1->6)]-beta-D-Man-(1->4)-beta-D-GlcNAc-(1->4)-beta-D-GlcNAc)-L-asparaginyl-[protein] (N-glucan mannose isomer 5A1,2) + 3 beta-D-mannose [RHEA:56028]
Member: mannosyl-oligosaccharide 1,2-alpha-mannosidase (EC 3.2.1.113). Genes: CNYM01_10747 (A0A135SPD0), CNYM01_11238 (A0A135TUM7)
  N(4)-(alpha-D-Man-(1->2)-alpha-D-Man-(1->2)-alpha-D-Man-(1->3)-[alpha-D-Man-(1->3)-[alpha-D-Man-(1->2)-alpha-D-Man-(1->6)]-alpha-D-Man-(1->6)]-beta-D-Man-(1->4)-beta-D-GlcNAc-(1->4)-beta-D-GlcNAc)-L-asparaginyl-[protein] (N-glucan mannose isomer 8A1,2,3B1,3) + 3 H2O = N(4)-(alpha-D-Man-(1->3)-[alpha-D-Man-(1->3)-[alpha-D-Man-(1->6)]-alpha-D-Man-(1->6)]-beta-D-Man-(1->4)-beta-D-GlcNAc-(1->4)-beta-D-GlcNAc)-L-asparaginyl-[protein] (N-glucan mannose isomer 5A1,2) + 3 beta-D-mannose [RHEA:56028]
  N(4)-(alpha-D-Man-(1->2)-alpha-D-Man-(1->2)-alpha-D-Man-(1->3)-[alpha-D-Man-(1->2)-alpha-D-Man-(1->3)-[alpha-D-Man-(1->2)-alpha-D-Man-(1->6)]-alpha-D-Man-(1->6)]-beta-D-Man-(1->4)-beta-D-GlcNAc-(1->4)-beta-D-GlcNAc)-L-asparaginyl-[protein] (N-glucan mannose isomer 9A1,2,3B1,2,3) + 4 H2O = N(4)-(alpha-D-Man-(1->3)-[alpha-D-Man-(1->3)-[alpha-D-Man-(1->6)]-alpha-D-Man-(1->6)]-beta-D-Man-(1->4)-beta-D-GlcNAc-(1->4)-beta-D-GlcNAc)-L-asparaginyl-[protein] (N-glucan mannose isomer 5A1,2) + 4 beta-D-mannose [RHEA:56008]
Member: polyprenal reductase (EC 1.3.1.94). Genes: CNYM01_13511 (A0A135UX27)
  a di-trans,poly-cis-dolichal + NADP(+) = a di-trans,poly-cis-polyprenal + NADPH + H(+) [RHEA:80727]
Other members. Genes: CNYM01_02707 (A0A135RPM3), CNYM01_08634 (A0A135S180), CNYM01_12951 (A0A135S1B9), CNYM01_12970 (A0A135SQT4), CNYM01_07510 (A0A135SQX4), CNYM01_12601 (A0A135SYM9), CNYM01_00867 (A0A135TBJ9), CNYM01_06824 (A0A135TDC7), CNYM01_02584 (A0A135TII1), CNYM01_01512 (A0A135TN94), CNYM01_12196 (A0A135TQ69), CNYM01_01952 (A0A135TTI8), CNYM01_01693 (A0A135TX63), CNYM01_09276 (A0A135U0Z3), CNYM01_09680 (A0A135UMA0), CNYM01_09741 (A0A135URI3), CNYM01_11733 (A0A135UTB7), CNYM01_08497 (A0A135UXA3)
